Succinyl-CoA:3-oxoacid CoA transferase deficiency
Mus musculus, Rat Genome Database disease ontology annotations

Identifier: DOID:9001530
Synonyms: 3-oxoacid CoA transferase deficiency; Ketoacidosis due to SCOT deficiency; OXCT1-RELATED CONDITION; SCOTD; SCOT deficiency; Succinyl-Coa 3-Oxoacid Transferase Deficiency
Parent terms: is a Acidoses
Evidence codes: ISO sequence orthology

Genes annotated directly (1):
- Oxct1 (3-oxoacid CoA transferase 1): ISO from CTD; ISO from OMIM; ISO from ClinVar PMID:10964512
